# Teichoic acid biosynthesis - Pontivivens ytuae
KEGG pathway poz00552
Organism: Pontivivens ytuae (Prokaryotes > Bacteria > Alphaproteobacteria > Pontivivens)
The steps and any description are KEGG's general ones. This genome's genes are matched to them by orthology.
Class: Metabolism > Glycan biosynthesis and metabolism

Reactions:
di-trans,poly-cis-Undecaprenyl diphosphate => di-trans,poly-cis-Undecaprenyl phosphate. di-trans,poly-cis-Undecaprenyl diphosphate + H2O <=> di-trans,poly-cis-Undecaprenyl phosphate + Orthophosphate (R05627, EC 3.6.1.27). Catalysed by undecaprenyl-diphosphatase: I0K15_08630.
